Pathway: Methane metabolism - Heterobasidion irregulare
KEGG pathway hir00680
Organism: Heterobasidion irregulare (Eukaryotes > Fungi > Basidiomycetes > Agaricomycetes)
Derived from the reference map by orthology, which does not show that the pathway is active here.
Only part of this genome's gene assignments is listed here.
Class: Metabolism > Energy metabolism

## Formaldehyde assimilation, xylulose monophosphate pathway (module M00344, partly present)
1. Formaldehyde => Glycerone. Reaction R01440.
2. Glycerone => Glycerone phosphate. ATP + Glycerone <=> ADP + Glycerone phosphate (R01011, EC 2.7.1.29). Catalysed by triose/dihydroxyacetone kinase / FAD-AMP lyase (cyclizing): HETIRDRAFT_122126, HETIRDRAFT_64180.
3. Glycerone phosphate <=> D-Fructose 1,6-bisphosphate. D-Fructose 1,6-bisphosphate <=> Glycerone phosphate + D-Glyceraldehyde 3-phosphate (R01068, EC 4.1.2.13). Catalysed by fructose-bisphosphate aldolase, class I: HETIRDRAFT_317352; fructose-bisphosphate aldolase, class II: HETIRDRAFT_410210, HETIRDRAFT_453203.
4. D-Fructose 1,6-bisphosphate => D-Fructose 6-phosphate. D-Fructose 1,6-bisphosphate + H2O <=> D-Fructose 6-phosphate + Orthophosphate (R00762, EC 3.1.3.11). Catalysed by fructose-1,6-bisphosphatase I: HETIRDRAFT_414892.

## Serine biosynthesis, glycerate-3P => serine (module M00020, partly present)
1. 3-Phospho-D-glycerate => 3-Phosphonooxypyruvate. 3-Phospho-D-glycerate + NAD+ <=> 3-Phosphonooxypyruvate + NADH + H+ (R01513, EC 1.1.1.95). Catalysed by D-3-phosphoglycerate dehydrogenase / 2-oxoglutarate reductase: HETIRDRAFT_431764.
2. 3-Phosphonooxypyruvate => O-Phospho-L-serine. O-Phospho-L-serine + 2-Oxoglutarate <=> 3-Phosphonooxypyruvate + L-Glutamate (R04173, EC 2.6.1.52). Catalysed by phosphoserine aminotransferase: HETIRDRAFT_44105.
3. O-Phospho-L-serine => L-Serine. Reaction R00582.

## Further reactions
- Glycine => L-Serine. 5,10-Methylenetetrahydrofolate + Glycine + H2O <=> Tetrahydrofolate + L-Serine (R00945, EC 2.1.2.1). Catalysed by glycine hydroxymethyltransferase: HETIRDRAFT_442258.
- L-Serine => Hydroxypyruvate. L-Serine + Glyoxylate <=> Hydroxypyruvate + Glycine (R00588, EC 2.6.1.45). Catalysed by alanine-glyoxylate transaminase / serine-glyoxylate transaminase / serine-pyruvate transaminase: AGT1 (HETIRDRAFT_142962).
- 2-Phospho-D-glycerate <=> Phosphoenolpyruvate. 2-Phospho-D-glycerate <=> Phosphoenolpyruvate + H2O (R00658, EC 4.2.1.11). Catalysed by enolase 1/2/3: HETIRDRAFT_406576.
- Acetate <=> Acetyl-CoA. ATP + Acetate + CoA <=> AMP + Diphosphate + Acetyl-CoA (R00235, EC 6.2.1.1). Catalysed by acetyl-CoA synthetase: ACS (HETIRDRAFT_52436).
- D-Fructose 6-phosphate => D-Fructose 1,6-bisphosphate. ATP + D-Fructose 6-phosphate <=> ADP + D-Fructose 1,6-bisphosphate (R00756, EC 2.7.1.11). Catalysed by 6-phosphofructokinase 1: HETIRDRAFT_474195.
- L-Serine => 5,10-Methylenetetrahydromethanopterin. L-Serine + 5,6,7,8-Tetrahydromethanopterin <=> 5,10-Methylenetetrahydromethanopterin + Glycine + H2O (R09099, EC 2.1.2.1). Catalysed by glycine hydroxymethyltransferase: HETIRDRAFT_442258.
- 2-Phospho-D-glycerate <=> 3-Phospho-D-glycerate (R01518, EC 5.4.2.11, 5.4.2.12). Catalysed by 2,3-bisphosphoglycerate-independent phosphoglycerate mutase: HETIRDRAFT_30301; 2,3-bisphosphoglycerate-dependent phosphoglycerate mutase: HETIRDRAFT_308843, HETIRDRAFT_427051.
- Formate => CO2. Formate + NAD+ <=> H+ + CO2 + NADH (R00519, EC 1.17.1.9). Catalysed by formate dehydrogenase: HETIRDRAFT_380119, HETIRDRAFT_440513, HETIRDRAFT_449746.
- S-(Hydroxymethyl)glutathione => S-Formylglutathione. S-(Hydroxymethyl)glutathione + NAD+ <=> S-Formylglutathione + NADH + H+ (R06983, EC 1.1.1.284). Catalysed by S-(hydroxymethyl)glutathione dehydrogenase / alcohol dehydrogenase: HETIRDRAFT_439094.
- S-Formylglutathione => Formate. S-Formylglutathione + H2O <=> Formate + Glutathione (R00527, EC 3.1.2.12). Catalysed by S-formylglutathione hydrolase: HETIRDRAFT_30690.
- Methanol => Formaldehyde. Methanol + Oxygen <=> Formaldehyde + Hydrogen peroxide (R00608, EC 1.1.3.13). Catalysed by alcohol oxidase: gor6 (HETIRDRAFT_102327), gor3 (HETIRDRAFT_181240), gor15 (HETIRDRAFT_48370).
